Phosphate and sulfur in Azotobacter vinelandii CA
Subsystem of EMBL GEMs Azotobacter vinelandii CA, a genome-scale metabolic model of Azotobacter vinelandii CA. It holds 7 reactions and 1 gene.
The model file names no subsystems; reactions are grouped by the subsystem or pathway that their identifiers have in BiGG, VMH, KEGG or MetaCyc, so a group may be only a fragment of its pathway.

1. FMN dependent monooxygenase  ethanesulfonate
   O2 + Ethanesulfonate + Flavin mononucleotide reduced => Acetaldehyde + FMN + H+ + H2O + Sulfite  (cytosol)
   Genes: ssuD [WP_012702875_1]

2. FmnRD dependent monooxygenase  methanesulfonate
   Methanesulfonate + O2 + Flavin mononucleotide reduced => Formaldehyde + FMN + H+ + H2O + Sulfite  (cytosol)
   Genes: ssuD [WP_012702875_1]

3. FMN dependent monooxygenase  butanesulfonate
   O2 + Butanesulfonate + Flavin mononucleotide reduced => Butanal + FMN + H+ + H2O + Sulfite  (cytosol)
   Genes: ssuD [WP_012702875_1]

4. FMN dependent monooxygenase  hexanesulfonate
   O2 + Flavin mononucleotide reduced + Hexanesulfonate => FMN + H+ + H2O + Sulfite + Hexanal  (cytosol)
   Genes: ssuD [WP_012702875_1]

5. FMN dependent monooxygenase  taurine
   O2 + Taurine + Flavin mononucleotide reduced => FMN + H+ + H2O + Sulfite + Aminoacetaldehyde  (cytosol)
   Genes: ssuD [WP_012702875_1]

6. FMN dependent monooxygenase  sulfoacetate
   O2 + Flavin mononucleotide reduced + Sulfoacetate => FMN + Glyoxylate + H+ + H2O + Sulfite  (cytosol)
   Genes: ssuD [WP_012702875_1]

7. FMN dependent monooxygenase  isethionate
   O2 + Flavin mononucleotide reduced + Isethionate => FMN + Glycolaldehyde + H+ + H2O + Sulfite  (cytosol)
   Genes: ssuD [WP_012702875_1]